EMBL GEMs Actinoplanes utahensis NRRL 12052: Lipids
Organism: Actinoplanes utahensis NRRL 12052
5 reactions and 4 genes.
The model file names no subsystems; reactions are grouped by the subsystem or pathway that their identifiers have in BiGG, VMH, KEGG or MetaCyc, so a group may be only a fragment of its pathway.

reaction | equation | compartment | EC | gene rule | PMID
ACACT5r_1: Acetyl CoA C acyltransferase  decanoyl CoA | Acetyl-CoA + Decanoyl CoA <-> 3-Oxododecanoyl-CoA + CoA | cytosol | 2.3.1.16 | - | -
ACACT6r_1: Acetyl CoA C acyltransferase  dodecanoyl CoA | Acetyl-CoA + Dodecanoyl CoA n C120CoA <-> 3-Oxotetradecanoyl-CoA + CoA | cytosol | - | - | -
ACOAD4_1: Acyl CoA dehydrogenase  decanoyl CoA | NAD+ + Decanoyl CoA <-> Trans-Dec-2-enoyl-CoA + H+ + NADH | cytosol | 1.1.1, 1.3.99.3 | WP_043522083.1 or WP_043522310.1 | -
ACOAD5_1: Acyl CoA dehydrogenase  dodecanoyl CoA | NAD+ + Dodecanoyl CoA n C120CoA <-> H+ + NADH + Trans Dodec 2 enoyl CoA | cytosol | - | WP_043522083.1 or WP_043522310.1 | -
KAS2: B-ketoacyl synthetase (n-C14:0) | Acetyl-CoA + 17 H+ + 6 Malonyl-CoA + 12 NADPH -> 6 CO2 + 7 CoA + 5 H2O + 12 NADP+ + Tetradecanoate (n-C14:0) | cytosol | 2.3.1.41 | WP_043525373.1 and WP_083999229.1 | -

Genes: WP_043522083.1, WP_043522310.1, WP_043525373.1, WP_083999229.1